Carbon fixation in photosynthetic organisms - Legionella pneumophila Corby
KEGG pathway lpc00710
Organism: Legionella pneumophila Corby (Prokaryotes > Bacteria > other Gammaproteobacteria > Legionella)
Genes are placed on KEGG's reference pathway by orthology. The organism may not use every step.
Class: Metabolism > Energy metabolism

## CAM (Crassulacean acid metabolism), dark (module M00168, complete in this genome)
Step 1: Phosphoenolpyruvate + CO2 => Oxaloacetate. Orthophosphate + Oxaloacetate <=> H2O + Phosphoenolpyruvate + CO2 (R00345, EC 4.1.1.31). Catalysed by phosphoenolpyruvate carboxylase: capP (LPC_1033).
Step 2: Oxaloacetate => (S)-Malate. (S)-Malate + NAD+ <=> Oxaloacetate + NADH + H+ (R00342, EC 1.1.1.37). Catalysed by malate dehydrogenase: mdh (LPC_1821).

## Reductive pentose phosphate cycle (Calvin cycle) (module M00165, partly present)
Step 1: CO2 + D-Ribulose 1,5-bisphosphate => 3-Phospho-D-glycerate. Reaction R00024. No gene is listed for this step.
Step 2: 3-Phospho-D-glycerate => 3-Phospho-D-glyceroyl phosphate. ATP + 3-Phospho-D-glycerate <=> ADP + 3-Phospho-D-glyceroyl phosphate (R01512, EC 2.7.2.3). Catalysed by phosphoglycerate kinase: pgk (LPC_0158).
Step 3: 3-Phospho-D-glyceroyl phosphate => D-Glyceraldehyde 3-phosphate. D-Glyceraldehyde 3-phosphate + Orthophosphate + NAD+ <=> 3-Phospho-D-glyceroyl phosphate + NADH + H+ (R01061, EC 1.2.1.12). Catalysed by glyceraldehyde 3-phosphate dehydrogenase (phosphorylating): gap (LPC_0159).
Step 4: D-Glyceraldehyde 3-phosphate <=> Glycerone phosphate (R01015, EC 5.3.1.1). Catalysed by triosephosphate isomerase (TIM): tpiA (LPC_3078).
Step 5: D-Glyceraldehyde 3-phosphate + Glycerone phosphate => D-Fructose 1,6-bisphosphate. D-Fructose 1,6-bisphosphate <=> Glycerone phosphate + D-Glyceraldehyde 3-phosphate (R01068, EC 4.1.2.13). Catalysed by fructose-bisphosphate aldolase, class I: alf1 (LPC_2874).
Step 6: D-Fructose 1,6-bisphosphate => D-Fructose 6-phosphate. Reaction R00762. No gene is listed for this step.
Step 7: D-Fructose 6-phosphate + D-Glyceraldehyde 3-phosphate <=> D-Erythrose 4-phosphate + D-Xylulose 5-phosphate (R01067, EC 2.2.1.1). Catalysed by transketolase: tktA (LPC_0160).
Step 8: D-Erythrose 4-phosphate + Glycerone phosphate => Sedoheptulose 1,7-bisphosphate. Sedoheptulose 1,7-bisphosphate <=> Glycerone phosphate + D-Erythrose 4-phosphate (R01829, EC 4.1.2.13). Catalysed by fructose-bisphosphate aldolase, class I: alf1.
Step 9: From the product of step 7: D-Erythrose 4-phosphate + D-Fructose 6-phosphate => Sedoheptulose 7-phosphate + D-Glyceraldehyde 3-phosphate. Reaction R08575. No gene is listed for this step.
Step 10: From the product of step 8: Sedoheptulose 1,7-bisphosphate => Sedoheptulose 7-phosphate. Reaction R01845. No gene is listed for this step.
Step 11: Sedoheptulose 7-phosphate + D-Glyceraldehyde 3-phosphate <=> D-Ribose 5-phosphate + D-Xylulose 5-phosphate (R01641, EC 2.2.1.1). Catalysed by transketolase: tktA.
Step 12: D-Ribose 5-phosphate <=> D-Ribulose 5-phosphate (R01056, EC 5.3.1.6). Catalysed by ribose 5-phosphate isomerase A: rpiA (LPC_0113).
Step 13: From the product of step 11: D-Xylulose 5-phosphate => D-Ribulose 5-phosphate. D-Ribulose 5-phosphate <=> D-Xylulose 5-phosphate (R01529, EC 5.1.3.1). Catalysed by ribulose-phosphate 3-epimerase: rpe (LPC_2628).
Step 14: D-Ribulose 5-phosphate => D-Ribulose 1,5-bisphosphate. Reaction R01523. No gene is listed for this step.

## Further reactions
(S)-Malate <=> Pyruvate + CO2. (S)-Malate + NADP+ <=> Pyruvate + CO2 + NADPH + H+ (R00216, EC 1.1.1.40). Catalysed by malate dehydrogenase (oxaloacetate-decarboxylating)(NADP+): mao2 (LPC_2643).

## Compounds on the reference map, across all species
H2O; CO2; Pyruvate; Oxaloacetate; L-Alanine; L-Aspartate; Phosphoenolpyruvate; D-Fructose 6-phosphate; Glycerone phosphate; D-Ribose 5-phosphate; D-Glyceraldehyde 3-phosphate; (S)-Malate; 3-Phospho-D-glycerate; D-Ribulose 5-phosphate; D-Xylulose 5-phosphate; 3-Phospho-D-glyceroyl phosphate; D-Erythrose 4-phosphate; D-Fructose 1,6-bisphosphate; Sedoheptulose 1,7-bisphosphate; D-Ribulose 1,5-bisphosphate; Sedoheptulose 7-phosphate

## Modules complete in this genome
CAM (Crassulacean acid metabolism), dark (M00168)

## Related pathways
Glycolysis / Gluconeogenesis; Phenylalanine, tyrosine and tryptophan biosynthesis; Glyoxylate and dicarboxylate metabolism; Other carbon fixation pathways
